Mycolic acid biosynthesis in Kribbella albertanoniae

Class: Lipid metabolism. Proteins placed by automatic annotation (unreviewed entries).

Member: enoyl-[acyl-carrier-protein] reductase (NADH) (EC 1.3.1.9). Genes: fabI (E1261_17495, A0A4R4Q1F7)
  a 2,3-saturated acyl-[ACP] + NAD(+) = a (2E)-enoyl-[ACP] + NADH + H(+) [RHEA:10240]
